Organism: Cucumis sativus L.
Source: MapMan bin assignment (PLAZA 5.0)

Genes assigned to this bin (1):
- CsaV3_5G040100

MapMan bin: RNA biosynthesis > RNA polymerase II-dependent transcription > transcription co-activation > MEDIATOR complex > head module > component MED17
Identifier: 15.3.4.4.1.4
Parent bin: RNA biosynthesis > RNA polymerase II-dependent transcription > transcription co-activation > MEDIATOR complex > head module
